Gemmobacter-aquarius (paromita98/RECONSTRUCTION-OF-GENOME-SCALE-METABOLIC-MODEL): aerobic respiration II (cytochrome c) (yeast)
Organism: Paragemmobacter aquarius
12 reactions and 13 genes.

- 2 Cytochrome c3+ [extracellular space] + Ubiquinol-8 [extracellular space] -> 2 H+ [cytosol] + 2 Cytochrome c2+ [extracellular space] + Ubiquinone-8 [extracellular space]. ubiquinol---cytochrome-c reductase (EC 7.1.1.8, 1.10.2.2), encoded by NZ_CP028918_1_3391080_3389845.
- 4 H+ + O2 + 4 Cytochrome c2+ -> 2 H2O + 4 Cytochrome c3+ in the cytosol. Ferrocytochrome-c:oxygen oxidoreductase (EC 1.9.3.1), encoded by (NZ_CP028918_1_1329977_1330735 or NZ_CP028918_1_3045748_3045026) and NZ_CP028918_1_1332590_1333384 and (NZ_CP028918_1_2343820_2345460 or NZ_CP028918_1_2760105_2757574 or NZ_CP028918_1_2904531_2902897 or NZ_CP028918_1_3047102_3045765).
- 2 Cytochrome c3+ + QH2 -> 2 H+ + 2 Cytochrome c2+ + Q in the cytosol. Ubiquinol:ferricytochrome-c oxidoreductase (EC 7.1.1.8, 1.10.2.2), encoded by NZ_CP028918_1_3391080_3389845.
- H+ [cytosol] + 2 Cytochrome c3+ [cytosol] + mql7 [cytosol] <-> 2 Cytochrome c2+ [cytosol] + 3 H+ [extracellular space] + Menaquinone 7 [cytosol]. cytochrome-c reductase (menaquinol 7: 3 protons) (EC 7.1.1.8, 1.10.2.2), encoded by NZ_CP028918_1_3391080_3389845.
- H+ + NADH + Q -> NAD + QH2 in the cytosol. NADH:ubiquinone oxidoreductase (EC 1.6.5.9), encoded by (NZ_CP028918_1_1199483_1200616 or NZ_CP028918_1_43960_45177) and NZ_CP028918_1_1203695_1204690.
- 2 Cytochrome c3+ [cytosol] + Ubiquinol-8 [cytosol] -> 2 Cytochrome c2+ [cytosol] + 2 H+ [extracellular space] + Ubiquinone-8 [cytosol]. cytochrome-c reductase (ubiquinol8: 4 protons translocated) (EC 7.1.1.8, 1.10.2.2), encoded by NZ_CP028918_1_3391080_3389845.
- Fumarate + Menaquinol 8 -> Succinate + Menaquinone 8 in the cytosol. fumarate reductase (EC 1.3.5.1), encoded by NZ_CP028918_1_2706923_2706237.
- Succinate + Ubiquinone-8 -> Fumarate + Ubiquinol-8 in the cytosol. fumarate reductase complex (i.e. FRD, involved in anaerobic respiration, repressed in aerobic respiration) (EC 1.3.5.1), encoded by NZ_CP028918_1_2706923_2706237 or NZ_CP028918_1_2709538_2707760.
- Fumarate + 2-Demethylmenaquinol 8 -> Succinate + 2-Demethylmenaquinone 8 in the cytosol. fumarate reductase (EC 1.3.5.1), encoded by NZ_CP028918_1_2706923_2706237.
- Succinate + Ubiquinone-6 -> Fumarate + Ubiquinol-6 in the cytosol. Succinic dehydrogenase (EC 1.3.5.1), encoded by NZ_CP028918_1_2706923_2706237 or NZ_CP028918_1_2709538_2707760.
- Fumarate [cytosol] + mql7 [extracellular space] <-> Succinate [cytosol] + Menaquinone 7 [extracellular space]. succinate dehydrogenase (menaquinol 7:0 proton) (EC 1.3.5.1), encoded by NZ_CP028918_1_2706923_2706237.
- Fumarate [cytosol] + methymenaquinol 7 [extracellular space] -> Succinate [cytosol] + methylmenaquinone 7 [extracellular space]. succinate dehydrogenase (methylmenaquinol 7: 0proton) (EC 1.3.5.1), encoded by NZ_CP028918_1_2706923_2706237.